# Phytohormone action > jasmonic acid > biosynthesis > OPC-8:CoA oxidase (ACX1)

Organism: Solanum lycopersicum
Source: MapMan bin assignment (MapMan store resource 539)

Genes assigned to this bin (2):
- Acx1A (peroxisomal acyl-CoA oxidase 1A)
- Acx1B (peroxisomal acyl-CoA oxidase 1B)

Identifier: 11.7.1.8
Parent bin: Phytohormone action > jasmonic acid > biosynthesis
